Indole alkaloid biosynthesis in Vitis vinifera
Subsystem of Path2Models BMID000000140964, a genome-scale metabolic model of Vitis vinifera. It holds 1 reaction and 1 gene.
The model assigns no subsystems; reactions are grouped by the KEGG pathway of their KEGG reaction, so a group may be only a fragment of its pathway. Arrows are two-way because the pipeline did not curate directions.

1. L-Tryptophan decarboxy-lyase, EC 4.1.1.28
   H(+) + L-tryptophan zwitterion ⇌ CO(2) + tryptaminium  (intracellular)
   Genes: LOC100247842
   KEGG R00685